Organism: Salipiger bermudensis HTCC2601. Proteins placed by automatic annotation (unreviewed entries).

Sub-pathway: glycine from L-serine
Step 1 of 1: glycine hydroxymethyltransferase (EC 2.1.2.1). Genes: glyA (R2601_10052, Q0FQ57)
  (6R)-5,10-methylene-5,6,7,8-tetrahydrofolate + glycine + H2O = (6S)-5,6,7,8-tetrahydrofolate + L-serine [RHEA:15481]

Pathway: glycine biosynthesis (amino-acid biosynthesis) in Salipiger bermudensis HTCC2601.
